# Caffeine metabolism - Olea europaea var. sylvestris (wild olive)
KEGG pathway oeu00232
Organism: Olea europaea var. sylvestris (wild olive) (Eukaryotes > Plants > Eudicots > Olive family)
Projected from a reference pathway through KEGG orthologs, so not all of it need apply to this organism.
Class: Metabolism > Biosynthesis of other secondary metabolites

[Reactions]
* 1-Methylxanthine => 1-Methyluric acid. 1-Methylxanthine + H2O + Oxygen <=> 1-Methyluric acid + Hydrogen peroxide (R07942, EC 1.17.3.2). Catalysed by xanthine dehydrogenase/oxidase: 111404472.
* 1,3,7-Trimethyluric acid => 3,6,8-Trimethylallantoin. 1,3,7-Trimethyluric acid + Oxygen + 2 H2O <=> 3,6,8-Trimethylallantoin + CO2 + Hydrogen peroxide (R07981, EC 1.7.3.3). Catalysed by urate oxidase: 111375160.
* 1,7-Dimethylxanthine => 1,7-Dimethyluric acid. 1,7-Dimethylxanthine + Oxygen + H2O <=> 1,7-Dimethyluric acid + Hydrogen peroxide (R07977, EC 1.17.3.2). Catalysed by xanthine dehydrogenase/oxidase: 111404472.
* Theobromine => 3,7-Dimethyluric acid. Theobromine + H2O + Oxygen <=> 3,7-Dimethyluric acid + Hydrogen peroxide (R07978, EC 1.17.3.2). Catalysed by xanthine dehydrogenase/oxidase: 111404472.
* 7-Methylxanthine => 7-Methyluric acid. 7-Methylxanthine + Oxygen + H2O <=> 7-Methyluric acid + Hydrogen peroxide (R07979, EC 1.17.3.2). Catalysed by xanthine dehydrogenase/oxidase: 111404472.
